A KEGG organism pathway
Organism: Pseudomonas inefficax (Prokaryotes > Bacteria > other Gammaproteobacteria > Pseudomonas)
The steps and any description are KEGG's general ones. This genome's genes are matched to them by orthology.
Only part of this genome's gene assignments is listed here.

## Reactions
4-Aminobutanoate <=> Succinate semialdehyde. 4-Aminobutanoate + 2-Oxoglutarate <=> Succinate semialdehyde + L-Glutamate (R01648, EC 2.6.1.19). Catalysed by 5-aminovalerate/4-aminobutyrate aminotransferase: gabT (RIN61_12840).
L-Glutamate <=> Ammonia + 2-Oxoglutarate. L-Glutamate + NADP+ + H2O <=> 2-Oxoglutarate + Ammonia + NADPH + H+ (R00248, EC 1.4.1.13, 1.4.1.4). Catalysed by glutamate dehydrogenase (NADP+): gdhA (RIN61_15305); glutamate synthase (NADPH) large chain: gltB (RIN61_10185).
L-Glutamine + 2-Oxoglutarate => L-Glutamate. 2 L-Glutamate + NADP+ <=> L-Glutamine + 2-Oxoglutarate + NADPH + H+ (R00114, EC 1.4.1.13). Catalysed by glutamate synthase (NADPH) large chain: gltB.
L-Glutamine => Ammonia + L-Glutamate. L-Glutamine + H2O <=> L-Glutamate + Ammonia (R00256, EC 3.5.1.2, 6.3.5.5). Catalysed by glutaminase: glsB (RIN61_21655); carbamoyl-phosphate synthase large subunit: carB (RIN61_07965); carbamoyl-phosphate synthase small subunit: carA (RIN61_07970).
L-Glutamine => Carbamoyl phosphate. 2 ATP + L-Glutamine + HCO3- + H2O <=> 2 ADP + Orthophosphate + L-Glutamate + Carbamoyl phosphate (R00575, EC 6.3.5.5). Catalysed by carbamoyl-phosphate synthase large subunit: carB; carbamoyl-phosphate synthase small subunit: carA.
L-Glutamine => D-Glucosamine 6-phosphate. L-Glutamine + D-Fructose 6-phosphate <=> L-Glutamate + D-Glucosamine 6-phosphate (R00768, EC 2.6.1.16). Catalysed by glutamine---fructose-6-phosphate transaminase (isomerizing): glmS (RIN61_11705).
L-Glutamine => 5-Phosphoribosylamine. 5-Phosphoribosylamine + Diphosphate + L-Glutamate <=> L-Glutamine + 5-Phospho-alpha-D-ribose 1-diphosphate + H2O (R01072, EC 2.4.2.14). Catalysed by amidophosphoribosyltransferase: purF (RIN61_19315).
(S)-1-Pyrroline-5-carboxylate <=> L-Glutamate. (S)-1-Pyrroline-5-carboxylate + NAD+ + 2 H2O <=> L-Glutamate + NADH + H+ (R00707, EC 1.2.1.88). Catalysed by RHH-type transcriptional regulator, proline utilization regulon repressor / proline dehydrogenase / delta 1-pyrroline-5-carboxylate dehydrogenase: putA (RIN61_09450).
(S)-1-Pyrroline-5-carboxylate <=> L-Glutamate. (S)-1-Pyrroline-5-carboxylate + NADP+ + 2 H2O <=> L-Glutamate + NADPH + H+ (R00708, EC 1.2.1.88). Catalysed by RHH-type transcriptional regulator, proline utilization regulon repressor / proline dehydrogenase / delta 1-pyrroline-5-carboxylate dehydrogenase: putA.
L-Alanine <=> Pyruvate. L-Alanine + 2-Oxoglutarate <=> Pyruvate + L-Glutamate (R00258, EC 2.6.1.2). Catalysed by alanine-synthesizing transaminase: RIN61_18855.
L-Aspartate <=> Oxaloacetate. L-Aspartate + 2-Oxoglutarate <=> Oxaloacetate + L-Glutamate (R00355, EC 2.6.1.1). Catalysed by aspartate aminotransferase: RIN61_08475.
L-Aspartate => Oxaloacetate. L-Aspartate + H2O + Oxygen <=> Oxaloacetate + Ammonia + Hydrogen peroxide (R00357, EC 1.4.3.16). Catalysed by L-aspartate oxidase: nadB (RIN61_06120).
L-Aspartate => Fumarate. L-Aspartate <=> Fumarate + Ammonia (R00490, EC 4.3.1.1). Catalysed by aspartate ammonia-lyase: aspA (RIN61_11555).
N6-(1,2-Dicarboxyethyl)-AMP => Fumarate. N6-(1,2-Dicarboxyethyl)-AMP <=> Fumarate + AMP (R01083, EC 4.3.2.2). Catalysed by adenylosuccinate lyase: purB (RIN61_02165).
L-Aspartate => N-Carbamoyl-L-aspartate. Carbamoyl phosphate + L-Aspartate <=> Orthophosphate + N-Carbamoyl-L-aspartate (R01397, EC 2.1.3.2). Catalysed by aspartate carbamoyltransferase catalytic subunit: RIN61_09735.
N-(L-Arginino)succinate => Fumarate. N-(L-Arginino)succinate <=> Fumarate + L-Arginine (R01086, EC 4.3.2.1). Catalysed by argininosuccinate lyase: argH (RIN61_12580), argH (RIN61_23755).

Name of this pathway: Alanine, aspartate and glutamate metabolism - Pseudomonas inefficax
KEGG pathway pix00250
Class: Metabolism > Amino acid metabolism
